A KEGG organism pathway
Organism: Xylophilus rhododendri (Prokaryotes > Bacteria > Betaproteobacteria > Xylophilus)
Projected from a reference pathway through KEGG orthologs, so not all of it need apply to this organism.

Reactions
  L-Aspartate => 4-Phospho-L-aspartate. ATP + L-Aspartate <=> ADP + 4-Phospho-L-aspartate (R00480, EC 2.7.2.4). Catalysed by aspartate kinase: GT347_01370.
  Sulfate => Adenylyl sulfate. ATP + Sulfate <=> Diphosphate + Adenylyl sulfate (R00529, EC 2.7.7.4). Catalysed by sulfate adenylyltransferase subunit 1: GT347_00375; sulfate adenylyltransferase subunit 2: cysD (GT347_00370).
  Pyruvate + L-Aspartate 4-semialdehyde => (2S,4S)-4-Hydroxy-2,3,4,5-tetrahydrodipicolinate. L-Aspartate 4-semialdehyde + Pyruvate <=> (2S,4S)-4-Hydroxy-2,3,4,5-tetrahydrodipicolinate + H2O (R10147, EC 4.3.3.7). Catalysed by 4-hydroxy-tetrahydrodipicolinate synthase: GT347_00855, GT347_00880, GT347_04430, GT347_22025, GT347_22190, GT347_25850.
  (2S,4S)-4-Hydroxy-2,3,4,5-tetrahydrodipicolinate => 2,3,4,5-Tetrahydrodipicolinate. 2,3,4,5-Tetrahydrodipicolinate + NAD+ + H2O <=> (2S,4S)-4-Hydroxy-2,3,4,5-tetrahydrodipicolinate + NADH + H+ (R04198, EC 1.17.1.8). Catalysed by 4-hydroxy-tetrahydrodipicolinate reductase: dapB (GT347_12255).
  (2S,4S)-4-Hydroxy-2,3,4,5-tetrahydrodipicolinate => 2,3,4,5-Tetrahydrodipicolinate. 2,3,4,5-Tetrahydrodipicolinate + NADP+ + H2O <=> (2S,4S)-4-Hydroxy-2,3,4,5-tetrahydrodipicolinate + NADPH + H+ (R04199, EC 1.17.1.8). Catalysed by 4-hydroxy-tetrahydrodipicolinate reductase: dapB.

Other genes on the map
  asd (GT347_23715): aspartate-semialdehyde dehydrogenase [K00133; EC 1.2.1.11]
  GT347_16790: dihydrodipicolinate synthase family protein [K21062; EC 3.5.4.22]

This pathway is Monobactam biosynthesis - Xylophilus rhododendri.
KEGG pathway xyk00261
Class: Metabolism > Biosynthesis of other secondary metabolites
